Organism: Brucepastera parasyntrophica RmG11, genome GCF_022376835.1 (Spirochaetota); 1 of 5 orthologous groups of one pathway present.

- Lpd, Dihydrolipoyl dehydrogenase (COG1249; EC 1.8.1.4): K7I13_RS13845 (WP_255946606.1, 290 aa)
Not found in this genome: GcvP1 (COG0403), GcvP2 (COG1003), GcvT (COG0404), GcvH (COG0509)

Pathway or system: Glycine cleavage.
